Tetrahydrofolylpolyglutamate biosynthesis in Metarhizium hybridum

Class: Cofactor biosynthesis. Proteins placed by automatic annotation (unreviewed entries).

Member: tetrahydrofolate synthase (EC 6.3.2.17). Genes: MAN_09913 (A0A0B4EDZ8), MAN_09912 (A0A0B4FVW9)
  (6S)-5,6,7,8-tetrahydrofolyl-(gamma-L-Glu)(n) + L-glutamate + ATP = (6S)-5,6,7,8-tetrahydrofolyl-(gamma-L-Glu)(n+1) + ADP + phosphate + H(+) [RHEA:10580]
